One subsystem of EMBL GEMs Gracilibacillus kekensis CGMCC 1 10681, a genome-scale metabolic model of Gracilibacillus kekensis CGMCC 1 10681: 39 reactions and 31 genes.
The model file names no subsystems; reactions are grouped by the subsystem or pathway that their identifiers have in BiGG, VMH, KEGG or MetaCyc, so a group may be only a fragment of its pathway.

1. Acetaldehyde reversible transport
   Acetaldehyde [extracellular space] ⇌ Acetaldehyde [cytosol]
   Genes: none (spontaneous)

2. L alanine reversible transport via proton symport
   L-Alanine [extracellular space] + H+ [extracellular space] ⇌ L-Alanine [cytosol] + H+ [cytosol]
   Genes: WP_073201368.1 or WP_073202746.1

3. Alanine-Sodium symporter
   L-Alanine [extracellular space] + Sodium [extracellular space] → L-Alanine [cytosol] + Sodium [cytosol]
   Genes: WP_073202746.1

4. ARGtiDF
   L-Arginine [extracellular space] ⇌ L-Arginine [cytosol]
   Genes: WP_073199699.1

5. Benzoate transport (diffusion)
   Benzoate [extracellular space] ⇌ Benzoate [cytosol]
   Genes: none (spontaneous)

6. Lysine/Cadaverine antiporter
   1,5-Diaminopentane [cytosol] + H+ [extracellular space] + L-Lysine [extracellular space] → H+ [cytosol] + L-Lysine [cytosol] + 1,5-Diaminopentane [extracellular space]

7. LYStiDF
   L-Lysine [extracellular space] ⇌ L-Lysine [cytosol]
   Genes: WP_073199699.1

8. Choline transport via proton symport
   Choline [extracellular space] + H+ [extracellular space] ⇌ Choline [cytosol] + H+ [cytosol]
   Genes: WP_073198490.1

9. CO2 transporter via diffusion
   CO2 [extracellular space] ⇌ CO2 [cytosol]
   Genes: none (spontaneous)

10. Cytidine transport in via sodium symport
   Cytidine [extracellular space] + Sodium [extracellular space] → Cytidine [cytosol] + Sodium [cytosol]
   Genes: WP_073199002.1

11. Deoxyadenosine transport in via proton symport
   Deoxyadenosine [extracellular space] + H+ [extracellular space] → Deoxyadenosine [cytosol] + H+ [cytosol]
   Genes: WP_073199002.1

12. Deoxycytidine transport in via proton symport
   Deoxycytidine [extracellular space] + H+ [extracellular space] → Deoxycytidine [cytosol] + H+ [cytosol]
   Genes: WP_073199002.1 or WP_073200695.1

13. D lactate transport via proton symport
   H+ [extracellular space] + D-Lactate [extracellular space] ⇌ H+ [cytosol] + D-Lactate [cytosol]
   Genes: WP_073199143.1

14. Deoxyribose transport via ABC system
   ATP [cytosol] + H2O [cytosol] + Deoxyribose [extracellular space] → ADP [cytosol] + H+ [cytosol] + Phosphate [cytosol] + Deoxyribose [cytosol]

15. Deoxyuridine transport in via proton symport
   Deoxyuridine [extracellular space] + H+ [extracellular space] → Deoxyuridine [cytosol] + H+ [cytosol]
   Genes: WP_073199002.1

16. D-glucose transport in via proton symport
   D-Glucose [extracellular space] + H+ [extracellular space] → D-Glucose [cytosol] + H+ [cytosol]
   Genes: WP_073201619.1 or WP_073202625.1

17. Glycine reversible transport via proton symport
   Glycine [extracellular space] + H+ [extracellular space] ⇌ Glycine [cytosol] + H+ [cytosol]
   Genes: WP_073202746.1

18. Guanine reversible transport via proton symport
   Guanine [extracellular space] + H+ [extracellular space] → Guanine [cytosol] + H+ [cytosol]
   Genes: WP_073202557.1 or WP_084543493.1

19. H2O transport via diffusion
   H2O [extracellular space] ⇌ H2O [cytosol]
   Genes: none (spontaneous)

20. H2St
   Hydrogen sulfide [extracellular space] ⇌ Hydrogen sulfide [cytosol]
   Genes: none (spontaneous)

21. Hypoxanthine reversible transport via proton symport
   H+ [extracellular space] + Hypoxanthine [extracellular space] → H+ [cytosol] + Hypoxanthine [cytosol]
   Genes: WP_073202557.1 or WP_084543493.1

22. Potassium reversible transport  via proton symport
   H+ [extracellular space] + Potassium [extracellular space] → H+ [cytosol] + Potassium [cytosol]
   Genes: WP_073200400.1 or WP_073200620.1 or (WP_073199698.1 and WP_073200620.1)

23. D mannose transport in via proton symport
   H+ [extracellular space] + D-Mannose [extracellular space] → H+ [cytosol] + D-Mannose [cytosol]
   Genes: WP_073201619.1

24. Melibiose transport in via symport
   H+ [extracellular space] + Melibiose [extracellular space] → H+ [cytosol] + Melibiose [cytosol]
   Genes: WP_084543326.1

25. Sodium proton antiporter  HNA is 11
   Sodium [cytosol] + H+ [extracellular space] → H+ [cytosol] + Sodium [extracellular space]
   Genes: WP_073198612.1 or WP_073199362.1 or WP_073199674.1 or WP_073201595.1 or WP_073201596.1 or WP_073201597.1 or WP_073201598.1 or WP_073201964.1 or WP_073202312.1 or WP_084543425.1 or WP_084543441.1

26. Sodium proton antiporter (H:NA is 1.5)
   2 Sodium [cytosol] + 3 H+ [extracellular space] → 3 H+ [cytosol] + 2 Sodium [extracellular space]
   Genes: WP_073202689.1

27. Ammonia reversible transport
   Ammonium [extracellular space] ⇌ Ammonium [cytosol]
   Genes: WP_073202867.1 (can also be spontaneous)

28. NO transport (diffusion)
   Nitric oxide [extracellular space] ⇌ Nitric oxide [cytosol]

29. O2 transport  diffusion
   O2 [extracellular space] ⇌ O2 [cytosol]
   Genes: none (spontaneous)

30. Pantothenate reversible transport via proton symport
   H+ [extracellular space] + (R)-Pantothenate [extracellular space] ⇌ H+ [cytosol] + (R)-Pantothenate [cytosol]
   Genes: WP_073202520.1

31. Pantothenate sodium symporter
   Sodium [extracellular space] + (R)-Pantothenate [extracellular space] ⇌ Sodium [cytosol] + (R)-Pantothenate [cytosol]
   Genes: WP_073199015.1

32. Spermidine transport out via proton antiport
   Spermidine [cytosol] + H+ [extracellular space] → H+ [cytosol] + Spermidine [extracellular space]
   Genes: WP_073200061.1

33. Succinate transport via proton symport
   H+ [extracellular space] + Succinate [extracellular space] ⇌ H+ [cytosol] + Succinate [cytosol]

34. Thymidine transport in via sodium symport
   Sodium [extracellular space] + Thymidine [extracellular space] → Sodium [cytosol] + Thymidine [cytosol]
   Genes: WP_073199002.1

35. Thiamine transport in via proton symport
   H+ [extracellular space] + Thiamin [extracellular space] → H+ [cytosol] + Thiamin [cytosol]

36. Uridine transport in via proton symport
   H+ [extracellular space] + Uridine [extracellular space] → H+ [cytosol] + Uridine [cytosol]
   Genes: WP_073199002.1 or WP_073200695.1

37. Uridine transport in via sodium symport
   Sodium [extracellular space] + Uridine [extracellular space] → Sodium [cytosol] + Uridine [cytosol]
   Genes: WP_073199002.1

38. Ornithine transport via diffusion
   Ornithine [extracellular space] ⇌ Ornithine [cytosol]
   Genes: WP_073199699.1

39. Putrescine/ornithine antiporter
   Ornithine [cytosol] + Putrescine [extracellular space] ⇌ Putrescine [cytosol] + Ornithine [extracellular space]

Subsystem: Transport, extracellular